Organism: Thioalkalivibrio versutus. Proteins placed by automatic annotation (unreviewed entries).

Sub-pathway: AMP from ADP
Step 1 of 1: adenylate kinase (EC 2.7.4.3). Genes: adk (TVD_11070, A0A0G3G3R0)
  AMP + ATP = 2 ADP [RHEA:12973]

Pathway: AMP biosynthesis via salvage pathway (purine metabolism) in Thioalkalivibrio versutus.
